Methylglyoxal degradation in Marilutibacter aestuarii

Class: Secondary metabolite metabolism. Proteins placed by automatic annotation (unreviewed entries).

Sub-pathway: (R)-lactate from methylglyoxal
Step 2 of 2: hydroxyacylglutathione hydrolase (EC 3.1.2.6). Genes: gloB (FKV25_05525, A0A508AGX4)
  an S-(2-hydroxyacyl)glutathione + H2O = a 2-hydroxy carboxylate + glutathione + H(+) [RHEA:21864]
